Organism: Calotropis gigantea
Source: CgiganteaCyc enzyme list, placed on PMN pathways by enzyme name (computationally predicted pathway/genome database)

Reactions in order:
1. L-serine + a tetrahydrofolate <=> glycine + a 5,10-methylenetetrahydrofolate + H2O (EC 2.1.2.1)
   enzyme: 5,10-methylenetetrahydrofolate:glycine hydroxymethyltransferase, encoded by CAL_G018213, CAL_G013514, CAL_G005973, CAL_G007952, CAL_G006615, CAL_G010717
   follows step 3, 6
2. a 5,10-methylenetetrahydrofolate + dUMP => dTMP + a 7,8-dihydrofolate (EC 2.1.1.45)
   enzyme: thymidylate synthase, encoded by CAL_G003419
   follows step 4
3. a 7,8-dihydrofolate + NADPH + H+ => a tetrahydrofolate + NADP+ (EC 1.5.1.3)
   enzyme: dihydrofolate reductase, encoded by CAL_G003419
4. glycine + a tetrahydrofolate + NAD+ => a 5,10-methylenetetrahydrofolate + ammonium + CO2 + NADH (EC 1.4.1.27)
   enzyme: gcv system, encoded by CAL_G010920
   follows step 6
5. a 5,10-methylenetetrahydrofolate + H+ + NADH => a 5-methyltetrahydrofolate + NAD+ (EC 1.5.1.20)
   enzyme: 5,10-methylenetetrahydrofolate reductase, encoded by CAL_G016592
   follows step 1
6. L-homocysteine + a 5-methyltetrahydrofolate => L-methionine + a tetrahydrofolate (EC 2.1.1.13)
   no enzyme is linked to this step in the database
7. a tetrahydrofolate + ATP + formate <=> an N10-formyltetrahydrofolate + ADP + phosphate (EC 6.3.4.3)
   no enzyme is linked to this step in the database
8. a 5,10-methylenetetrahydrofolate + NADP+ <=> a 5,10-methenyltetrahydrofolate + NADPH (EC 1.5.1.5)
   enzyme: methylenetetrahydrofolate dehydrogenase, encoded by CAL_G004613, CAL_G011423, CAL_G006254
   follows step 1, 4
9. a (6S)-5-formyltetrahydrofolate + ATP => a 5,10-methenyltetrahydrofolate + ADP + phosphate (EC 6.3.3.2)
   enzyme: 5-formyltetrahydrofolate cyclo-ligase, encoded by CAL_G007379, CAL_G016019
   follows step 10
10. a 5,10-methenyltetrahydrofolate + H2O => a (6S)-5-formyltetrahydrofolate + H+
   no enzyme is linked to this step in the database
   follows step 8
11. a 5,10-methenyltetrahydrofolate + H2O <=> an N10-formyltetrahydrofolate + H+ (EC 3.5.4.9)
   enzyme: methenyltetrahydrofolate cyclohydrolase, encoded by CAL_G004613, CAL_G011423, CAL_G006254
   follows step 9, 8

Genes (14): CAL_G018213, CAL_G013514, CAL_G005973, CAL_G007952, CAL_G006615, CAL_G010717, CAL_G003419, CAL_G010920, CAL_G016592, CAL_G004613, CAL_G011423, CAL_G006254, CAL_G007379, CAL_G016019

The pathway described above is: folate transformations II

Identifier: PWY-3841
Pathway class: Folate Transformations
Evidence in the reference record: computational

Summary (from the reference record of this pathway):
General information: The formation of the formyl and methyl derivatives of tetrahydrofolate (vitamin B9) (tetrahydrofolate biosynthesis II) directly involved in or representing sidesteps of the biosynthesis of this vital cofactors [PMID 9190084] [PMID 10785666] is displayed in this pathway. Folates are involved in a wide range of key metabolic functions in plants [PMID 11960743] [PMID 12644692] mediating fluxes through C1-pathways with a high demand for methylated compounds such as secondary metabolites [PMID 11337394]. Plants prefer the polyglutamylated forms of folates (compare folate polyglutamylation, folate polyglutamylation II) since the turnover rate of those compounds is markedly increased [PMID 9190084] and meets the high demands for folates as observed in plants [PMID 11960743]. In addition the conjugated forms of folate facilitate the retention of the vitamin within the cell and its subcellular compartments [PMID 1916088]. The plant enzymes involved in this pathway, although essentially catalyzing the same steps, have been found to differ in many regards from their bacterial counterparts [PMID 9190084] [PMID 14745019] [PMID 15500462]. Special information: Folates are tripartite molecules and are made up of pterin, p-aminobenzoate (pPABA) and glutamate moieties. The one-carbon units are either attached to the N-5 of the pterin moietie, to the N-10 of the pPAPA moiety or are brigded in between those two (e.g. 5,10-methenyl or methylene-THF). The different forms of folates are jointly connected and easily convertible into each other through a tight network of reactions (folate transformations I). Most of the enzymes have been identified in plants but some of them such as the formyltetrahydrofolate deformylase, presumably involved in the mutual conversion of tetrahydrofolate and its 10-formyl derivative remain to be demonstrated. Among the many folates (6S)-5-formyl-tetrahydrofolate mono-L-glutamate is the most enigmatic compound involved in the folate biosynthesis. (6S)-5-formyl-tetrahydrofolate mono-L-glutamate is the only folate derivative that does not serve as a cofactor in the C1-metabolism, but it is the most frequent and stable form of folates found in plants [PMID 8480361]. Moreover, (6S)-5-formyl-tetrahydrofolate mono-L-glutamate is known to inhibit most of the folate dependent enzymes at physiological concentrations. The biological role of this compound is still poorly understood but it has been discussed as factor involved in the regulation of essential biosynthetic steps such as the formation of serine during photorespiration [PMID 15888445] [PMID 12207015]. The complete set of folate enzymes is only present in mitochondria. However, the recent discovery that folylpolyglutamate synthases are present in cytosol, mitochondria and plastids with each of them encoded by a different gene in Arabidopsis thaliana [PMID 11752472] points to the fact that at least parts of the pathway can be carried out independently in those compartments. Interestingly, the enzyme hydrolyzing the polyglutamylated folates (γ-glutamyl hydrolase) has been found to be an extracellular enzyme in plants [PMID 8912628]. Consequently, the transport and exact conversion of folates and their derivatives within the different cell compartments and their regulation pattern remains to be clarified before successfully attempting the endeavor to genetically engineer this pathway.
